Organism: Acetobacterium woodii DSM 1030. Proteins placed by automatic annotation (unreviewed entries).

Sub-pathway: XMP from IMP
Step 1 of 1: IMP dehydrogenase (EC 1.1.1.205). Genes: guaB2 (Awo_c29590, H6LHI3)
  IMP + NAD(+) + H2O = XMP + NADH + H(+) [RHEA:11708]

Pathway: XMP biosynthesis via de novo pathway (purine metabolism) in Acetobacterium woodii DSM 1030.
